MapMan bin: Protein homeostasis > protein quality control > ribosome-associated chaperone activities > NAC chaperone heterodimer
Species: Medicago truncatula
Database: MapMan bin assignment (PLAZA 5.0)
Identifier: 19.1.2.1
Parent bin: Protein homeostasis > protein quality control > ribosome-associated chaperone activities
Child terms with annotated genes: Protein homeostasis > protein quality control > ribosome-associated chaperone activities > NAC chaperone heterodimer > subunit alpha (6); Protein homeostasis > protein quality control > ribosome-associated chaperone activities > NAC chaperone heterodimer > subunit beta (5)

Protein homeostasis > protein quality control > ribosome-associated chaperone activities > NAC chaperone heterodimer > subunit alpha (6):
- Medtr7g088680
- Medtr3g092970
- Medtr3g093720
- Medtr1g006975
- Medtr3g092980
- Medtr3g093750

Protein homeostasis > protein quality control > ribosome-associated chaperone activities > NAC chaperone heterodimer > subunit beta (5):
Medtr3g020640, Medtr3g020660, Medtr3g020520, Medtr3g020650, Medtr4g071000
